Regulon: Prupe.6G230600 targets
Species: Prunus persica
Database: PlantRegMap
Method: promoter scan with the factor's binding motif, no further support

Genes with the motif in their promoter (480):
Prupe.1G006800, Prupe.1G010400, Prupe.1G012200, Prupe.1G021100, Prupe.1G021900, Prupe.1G030600, Prupe.1G032800, Prupe.1G035900, Prupe.1G055900, Prupe.1G071400, Prupe.1G075500, Prupe.1G075900, Prupe.1G077300, Prupe.1G083300, Prupe.1G089700, Prupe.1G102500, Prupe.1G102700, Prupe.1G106800, Prupe.1G107700, Prupe.1G115400, Prupe.1G142300, Prupe.1G146600, Prupe.1G150700, Prupe.1G153900, Prupe.1G162700,
Prupe.1G181800, Prupe.1G187700, Prupe.1G192900, Prupe.1G196400, Prupe.1G196500, Prupe.1G200200, Prupe.1G204100, Prupe.1G204700, Prupe.1G204800, Prupe.1G205700, Prupe.1G206800, Prupe.1G222300, Prupe.1G227700, Prupe.1G241000, Prupe.1G241200, Prupe.1G245400, Prupe.1G246900, Prupe.1G247300, Prupe.1G249300, Prupe.1G251000, Prupe.1G255400, Prupe.1G260800, Prupe.1G268100, Prupe.1G268600, Prupe.1G268900,
Prupe.1G277500, Prupe.1G278800, Prupe.1G285900, Prupe.1G294700, Prupe.1G303000, Prupe.1G319000, Prupe.1G323500, Prupe.1G330300, Prupe.1G334100, Prupe.1G336900, Prupe.1G342700, Prupe.1G346400, Prupe.1G369800, Prupe.1G402700, Prupe.1G405500, Prupe.1G443200, Prupe.1G452100, Prupe.1G455200, Prupe.1G457200, Prupe.1G460500, Prupe.1G469600, Prupe.1G470700, Prupe.1G475400, Prupe.1G476000, Prupe.1G484900,
Prupe.1G490200, Prupe.1G490300, Prupe.1G490700, Prupe.1G491800, Prupe.1G494400, Prupe.1G500700, Prupe.1G517700, Prupe.1G520300, Prupe.1G521900, Prupe.1G534100, Prupe.1G544500, Prupe.1G544800, Prupe.1G552600, Prupe.1G554600, Prupe.1G558000, Prupe.1G560600, Prupe.1G568200, Prupe.1G571500, Prupe.1G574400, Prupe.1G577400, Prupe.1G588100, Prupe.2G016500, Prupe.2G029200, Prupe.2G030600, Prupe.2G045800,
Prupe.2G046500, Prupe.2G051100, Prupe.2G053500, Prupe.2G053600, Prupe.2G059600, Prupe.2G062200, Prupe.2G062300, Prupe.2G066000, Prupe.2G066300, Prupe.2G068500, Prupe.2G072200, Prupe.2G074400, Prupe.2G078400, Prupe.2G084200, Prupe.2G088900, Prupe.2G089000, Prupe.2G089800, Prupe.2G090300, Prupe.2G097600, Prupe.2G098200, Prupe.2G099200, Prupe.2G101400, Prupe.2G101900, Prupe.2G103100, Prupe.2G108500,
Prupe.2G121400, Prupe.2G122700, Prupe.2G130400, Prupe.2G132900, Prupe.2G136900, Prupe.2G138100, Prupe.2G161800, Prupe.2G162300, Prupe.2G169400, Prupe.2G174700, Prupe.2G181200, Prupe.2G192300, Prupe.2G192400, Prupe.2G194900, Prupe.2G200900, Prupe.2G223800, Prupe.2G227600, Prupe.2G227800, Prupe.2G240700, Prupe.2G243400, Prupe.2G243500, Prupe.2G245300, Prupe.2G248200, Prupe.2G266300, Prupe.2G266800,
Prupe.2G271200, Prupe.2G277700, Prupe.2G282400, Prupe.2G293500, Prupe.2G296400, Prupe.2G298900, Prupe.2G300800, Prupe.2G300900, Prupe.2G303300, Prupe.2G305100, Prupe.2G307400, Prupe.2G313100, Prupe.2G315200, Prupe.2G315500, Prupe.2G317300, Prupe.2G323400, Prupe.2G324200, Prupe.3G009900, Prupe.3G010400, Prupe.3G011100, Prupe.3G013400, Prupe.3G025900, Prupe.3G033400, Prupe.3G035700, Prupe.3G042200,
Prupe.3G044500, Prupe.3G047800, Prupe.3G056000, Prupe.3G076600, Prupe.3G076700, Prupe.3G080800, Prupe.3G080900, Prupe.3G081000, Prupe.3G081200, Prupe.3G092400, Prupe.3G093300, Prupe.3G095300, Prupe.3G097500, Prupe.3G103100, Prupe.3G105900, Prupe.3G117800, Prupe.3G120700, Prupe.3G124700, Prupe.3G126300, Prupe.3G135400, Prupe.3G142400, Prupe.3G142600, Prupe.3G152900, Prupe.3G163000, Prupe.3G164600,
Prupe.3G166100, Prupe.3G173300, Prupe.3G183500, Prupe.3G185800, Prupe.3G188400, Prupe.3G196800, Prupe.3G211700, Prupe.3G211800, Prupe.3G213000, Prupe.3G216500, Prupe.3G227500, Prupe.3G228500, Prupe.3G235600, Prupe.3G250600, Prupe.3G254900, Prupe.3G257600, Prupe.3G263600, Prupe.3G263700, Prupe.3G266100, Prupe.3G288500, Prupe.3G296600, Prupe.3G306300, Prupe.3G314400, Prupe.4G005300, Prupe.4G007100,
Prupe.4G008000, Prupe.4G031200, Prupe.4G031400, Prupe.4G067600, Prupe.4G077100, Prupe.4G080800, Prupe.4G082900, Prupe.4G088300, Prupe.4G098500, Prupe.4G103000, Prupe.4G120500, Prupe.4G121300, Prupe.4G121800, Prupe.4G121900, Prupe.4G126500, Prupe.4G150100, Prupe.4G152400, Prupe.4G160300, Prupe.4G169600, Prupe.4G181800, Prupe.4G182000, Prupe.4G182200, Prupe.4G188600, Prupe.4G196000, Prupe.4G196800,
Prupe.4G203000, Prupe.4G203200, Prupe.4G204100, Prupe.4G205600, Prupe.4G209000, Prupe.4G228600, Prupe.4G229100, Prupe.4G229200, Prupe.4G230400, Prupe.4G235000, Prupe.4G235100, Prupe.4G238400, Prupe.4G240900, Prupe.4G242300, Prupe.4G245400, Prupe.4G246200, Prupe.4G252400, Prupe.4G263200, Prupe.4G265900, Prupe.4G280200, Prupe.4G286300, Prupe.4G286700, Prupe.5G000900, Prupe.5G017500, Prupe.5G017800,
Prupe.5G019600, Prupe.5G021600, Prupe.5G024400, Prupe.5G035400, Prupe.5G041500, Prupe.5G062200, Prupe.5G074600, Prupe.5G092100, Prupe.5G092400, Prupe.5G098300, Prupe.5G104700, Prupe.5G116000, Prupe.5G131600, Prupe.5G132200, Prupe.5G133700, Prupe.5G137800, Prupe.5G141100, Prupe.5G143400, Prupe.5G151400, Prupe.5G155800, Prupe.5G156700, Prupe.5G164100, Prupe.5G169200, Prupe.5G189000, Prupe.5G190000,
Prupe.5G192800, Prupe.5G194000, Prupe.5G208600, Prupe.5G211400, Prupe.5G219200, Prupe.5G219900, Prupe.6G000700, Prupe.6G001100, Prupe.6G016000, Prupe.6G017200, Prupe.6G030200, Prupe.6G030400, Prupe.6G032500, Prupe.6G038200, Prupe.6G044800, Prupe.6G047100, Prupe.6G055500, Prupe.6G065300, Prupe.6G068500, Prupe.6G075000, Prupe.6G076300, Prupe.6G081000, Prupe.6G087500, Prupe.6G088100, Prupe.6G091700,
Prupe.6G093100, Prupe.6G099500, Prupe.6G105300, Prupe.6G115900, Prupe.6G117400, Prupe.6G133800, Prupe.6G158100, Prupe.6G159100, Prupe.6G174000, Prupe.6G175100, Prupe.6G175200, Prupe.6G186900, Prupe.6G189200, Prupe.6G198300, Prupe.6G201300, Prupe.6G209700, Prupe.6G209800, Prupe.6G214200, Prupe.6G232800, Prupe.6G237900, Prupe.6G252700, Prupe.6G254600, Prupe.6G259400, Prupe.6G259700, Prupe.6G262500,
Prupe.6G274300, Prupe.6G275600, Prupe.6G281400, Prupe.6G281500, Prupe.6G289400, Prupe.6G292300, Prupe.6G295500, Prupe.6G297000, Prupe.6G313500, Prupe.6G319200, Prupe.6G327100, Prupe.6G339100, Prupe.6G339200, Prupe.6G341000, Prupe.6G341200, Prupe.6G341400, Prupe.6G342300, Prupe.6G347900, Prupe.6G348000, Prupe.6G350100, Prupe.6G355300, Prupe.6G355400, Prupe.6G363200, Prupe.7G000400, Prupe.7G009500,
Prupe.7G010000, Prupe.7G010200, Prupe.7G012000, Prupe.7G013600, Prupe.7G016200, Prupe.7G025900, Prupe.7G028100, Prupe.7G029900, Prupe.7G031900, Prupe.7G036000, Prupe.7G037700, Prupe.7G044600, Prupe.7G063200, Prupe.7G063400, Prupe.7G085000, Prupe.7G085200, Prupe.7G086000, Prupe.7G104600, Prupe.7G108300, Prupe.7G113700, Prupe.7G120100, Prupe.7G127900, Prupe.7G134200, Prupe.7G135700, Prupe.7G136300,
Prupe.7G141200, Prupe.7G141500, Prupe.7G149300, Prupe.7G151700, Prupe.7G164200, Prupe.7G165500, Prupe.7G166000, Prupe.7G172200, Prupe.7G174300, Prupe.7G175200, Prupe.7G185700, Prupe.7G186300, Prupe.7G186500, Prupe.7G187800, Prupe.7G192200, Prupe.7G199900, Prupe.7G204000, Prupe.7G208900, Prupe.7G209000, Prupe.7G219300, Prupe.7G224300, Prupe.7G224500, Prupe.7G232300, Prupe.7G232400, Prupe.7G235000,
Prupe.7G235600, Prupe.7G236700, Prupe.7G237200, Prupe.7G238700, Prupe.7G240600, Prupe.7G242300, Prupe.7G245700, Prupe.7G252600, Prupe.7G255700, Prupe.7G265700, Prupe.8G003100, Prupe.8G016200, Prupe.8G019400, Prupe.8G025300, Prupe.8G027400, Prupe.8G029200, Prupe.8G033500, Prupe.8G037700, Prupe.8G049000, Prupe.8G053600, Prupe.8G066000, Prupe.8G066600, Prupe.8G068300, Prupe.8G069200, Prupe.8G074500,
Prupe.8G074800, Prupe.8G075500, Prupe.8G083200, Prupe.8G087400, Prupe.8G089100, Prupe.8G091900, Prupe.8G107200, Prupe.8G107700, Prupe.8G111300, Prupe.8G120400, Prupe.8G132300, Prupe.8G133400, Prupe.8G140500, Prupe.8G145800, Prupe.8G147900, Prupe.8G179200, Prupe.8G185000, Prupe.8G185600, Prupe.8G189100, Prupe.8G195300, Prupe.8G195600, Prupe.8G195700, Prupe.8G202400, Prupe.8G219000, Prupe.8G225100,
Prupe.8G237200, Prupe.8G256900, Prupe.8G259600, Prupe.8G260900, Prupe.I003100
